A6JGD6
Organism: Rattus norvegicus (translated from human by orthology)
Evidence: text mining, prediction, high-throughput screens or automatic expansion of pathway diagrams; not curated as such by hand
Identifier: A6JGD6

Text-mined or predicted regulation:
Transcription factors without a cited paper, each regulates transcription of A6JGD6: A0A8I5ZMQ8, Esr1, Foxa1, Prdm14, Tfap2c, Tp53 [PAZAR, DoRothEA confidence D]; Fos, Gata2, Tal1 [ENCODE-proximal, PAZAR, DoRothEA confidence D]